A KEGG organism pathway
Organism: Falsihalocynthiibacter arcticus (Prokaryotes > Bacteria > Alphaproteobacteria > Falsihalocynthiibacter)
Projected from a reference pathway through KEGG orthologs, so not all of it need apply to this organism.
Only part of this genome's gene assignments is listed here.

Interactions and regulation (reference wiring, genes placed by orthology):
* Orthophosphoric monoester is linked to RC74_10380 [phnE] (relation type not given).
* Thiamine is linked to RC74_07275 [thiP] (relation type not given).
* Fe3+ is linked to RC74_00875 [afuA] (relation type not given).
* L-Amino acid is linked to RC74_12880 [aapP] (relation type not given).
* Putrescine is linked to RC74_13705 [potI] (relation type not given).
* Maltose/Maltodextrin is linked to RC74_20655 [malK]/RC74_13810 [msmX]/RC74_14115 [msmX] (relation type not given).
* Betaine/Choline/L-Proline is linked to RC74_17760 [proW] (relation type not given).
* Galactose oligosaccharide/Cyclomaltodextrin/Maltodextrin is linked to RC74_20655 [malK]/RC74_13810 [msmX]/RC74_14115 [msmX] (relation type not given).
* Hydroxyproline is linked to glnQ (relation type not given).
* L-Valine/L-Leucine/L-Isoleucine is linked to the complex of RC74_21155 [livH] + RC74_03155 [livK] group (RC74_03155 [livK], RC74_05170 [livK], RC74_12430 [livK], RC74_21150 [livK]) (relation type not given).
* Melibiose/Raffinose/Isomaltotriose is linked to RC74_13810 [msmX]/RC74_14115 [msmX] (relation type not given).
* Mannitol/D-Sorbitol is linked to RC74_20655 [malK]/RC74_13810 [msmX]/RC74_14115 [msmX] (relation type not given).
* Urea is linked to the complex of RC74_08780 [urtE] + RC74_08800 [urtA] (relation type not given).
* Sucrose/Maltose/alpha,alpha-Trehalose is linked to RC74_13810 [msmX]/RC74_14115 [msmX] (relation type not given).
* Dipeptide/Heme/5-Aminolevulinate is linked to the complex of dppF + dppD + RC74_17845 [dppA] (relation type not given).
* alpha,alpha-Trehalose/Maltose is linked to the complex of RC74_20655 [malK] + RC74_20640 [thuE] (relation type not given).
* Cellobiose is linked to RC74_13810 [msmX]/RC74_14115 [msmX] (relation type not given).
* alpha-1,5-L-Arabinobiose/alpha-1,5-L-Arabinotriose/alpha-1,5-L-Arabinotetraose is linked to RC74_13810 [msmX]/RC74_14115 [msmX] (relation type not given).
* Chitobiose is linked to RC74_13810 [msmX]/RC74_14115 [msmX] (relation type not given).
* Phospholipid is linked to RC74_19690 [mlaF] (relation type not given).
* D-Glucose/D-Mannose is linked to the complex of RC74_13810 [msmX]/RC74_14115 [msmX] + RC74_02990 [gtsC] + RC74_02985 [gtsB] (relation type not given).
* Adenosine/Inosine/Uridine is linked to the complex of RC74_09475 [bmpA] + RC74_03410 [nupC] (relation type not given).
* AI-2/D-Ribose/D-Xylose is linked to the complex of RC74_00070 [rbsC]/RC74_11010 [rbsC]/RC74_12965 [rbsC] + RC74_11715 [rbsB]/RC74_12820 [rbsB]/RC74_12960 [rbsB] (relation type not given).
* D-Fructose is linked to the complex of RC74_12810 [frcA] + RC74_13960 [frcB] (relation type not given).
* D-Rhamnose is linked to the complex of RC74_01730 [rhaT] + RC74_01720 [rhaQ] + RC74_01735 [rhaS] (relation type not given).
* sn-Glycerol 3-phosphate is linked to RC74_19225 [ugpB] (relation type not given).

Genes:
* RC74_21155: ABC transporter permease [K01997]
* RC74_03155: ABC transporter substrate-binding protein [K01999]
* RC74_05170: ABC transporter permease [K01999]
* RC74_12430: amino acid ABC transporter substrate-binding protein [K01999]
* RC74_21150: branched-chain amino acid ABC transporter substrate-binding protein [K01999]
* RC74_17760: glycine/betaine ABC transporter permease [K02001]
* RC74_00875: ABC transporter substrate-binding protein [K02012]
* RC74_10380: phosphonate ABC transporter permease [K02042]
* RC74_07275: ABC transporter permease [K02063]
* RC74_19690: ABC transporter ATP-binding protein [K02065]
* RC74_19225: hypothetical protein [K05813]
* RC74_09475: hypothetical protein [K07335]
* RC74_08475: cell division protein FtsE [K09812]
* RC74_12880: ABC transporter ATP-binding protein [K09972; EC 7.4.2.1]
* RC74_20655: sugar ABC transporter ATP-binding protein [K10111; EC 7.5.2.-]
* RC74_13810: sugar ABC transporter ATP-binding protein [K10112; EC 7.5.2.-]
* RC74_14115: sugar ABC transporter ATP-binding protein [K10112; EC 7.5.2.-]
* RC74_20640: ABC transporter substrate-binding protein [K10236]
* RC74_11715: hypothetical protein [K10439]
* RC74_12820: hypothetical protein [K10439]
* RC74_12960: LacI family transcriptional regulator [K10439]
* RC74_00070: ABC transporter permease [K10440]
* RC74_11010: ABC transporter permease [K10440]
* RC74_12965: ABC transporter permease [K10440]
* RC74_13960: sugar ABC transporter [K10552]
* RC74_12810: sugar ABC transporter ATP-binding protein [K10554]
* RC74_01735: ABC transporter substrate-binding protein [K10559]
* RC74_01720: branched-chain amino acid ABC transporter permease [K10561]
* RC74_01730: D-ribose transporter ATP-binding protein [K10562; EC 7.5.2.-]
* RC74_13705: spermidine/putrescine ABC transporter permease [K11074]
* RC74_08800: branched-chain amino acid ABC transporter substrate-binding protein [K11959]
* RC74_08780: urea ABC transporter ATP-binding subunit UrtE [K11963]
* RC74_17845: peptide ABC transporter substrate-binding protein [K12368]
* dppD (RC74_17825): dipeptide transport system ATP-binding protein [K12371]
* dppF (RC74_17820): dipeptide transport system ATP-binding protein [K12372]
* RC74_02985: sugar ABC transporter permease [K17316]
* RC74_02990: sugar ABC transporter permease [K17317]
* glnQ (RC74_17890): hydroxyproline transport system ATP-binding protein [K23064; EC 7.4.2.1]
* RC74_03410: ABC transporter permease [K23536]

This pathway is ABC transporters - Falsihalocynthiibacter arcticus.
KEGG pathway hat02010
Class: Environmental Information Processing > Membrane transport

The ATP-binding cassette (ABC) transporters form one of the largest known protein families, and are widespread in bacteria, archaea, and eukaryotes. They couple ATP hydrolysis to active transport of a wide variety of substrates such as ions, sugars, lipids, sterols, peptides, proteins, and drugs. The structure of a prokaryotic ABC transporter usually consists of three components; typically two integral membrane proteins each having six transmembrane segments, two peripheral proteins that bind and hydrolyze ATP, and a periplasmic (or lipoprotein) substrate-binding protein. Many of the genes for the three components form operons as in fact observed in many bacterial and archaeal genomes. On the other hand, in a typical eukaryotic ABC transporter, the membrane spanning protein and the ATP-binding protein are fused, forming a multi-domain protein with the membrane-spanning domain (MSD) and the nucleotide-binding domain (NBD).
